A KEGG organism pathway
Organism: Planktothrix agardhii (Prokaryotes > Bacteria > Cyanobacteriota > Planktothrix)
Derived from the reference map by orthology, which does not show that the pathway is active here.
Only part of this genome's gene assignments is listed here.

Genes
dnaK_1 (NIES204_04040): molecular chaperone DnaK [K04043]
groEL1 (NIES204_21640): chaperonin GroEL [K04077; EC 5.6.1.7]
NIES204_40660: chaperonin GroEL [K04077; EC 5.6.1.7]
htpG (NIES204_20080): molecular chaperone HtpG [K04079]

Name of this pathway: Integrated stress response (ISR) signaling pathway - Planktothrix agardhii
KEGG pathway pagh04156
Class: Cellular Processes > Cell growth and death
